Pathway: RNA polymerase - Vibrio paracholerae
KEGG pathway vpl03020
Organism: Vibrio paracholerae (Prokaryotes > Bacteria > other Gammaproteobacteria > Vibrio)
The steps and any description are KEGG's general ones. This genome's genes are matched to them by orthology.
Class: Genetic Information Processing > Transcription

[Genes]
  rpoB (SA104470976_02396): DNA-directed RNA polymerase subunit beta [K03043; EC 2.7.7.6]
  rpoC (SA104470976_02395): DNA-directed RNA polymerase subunit beta' [K03046; EC 2.7.7.6]
  rpoA (SA104470976_00257): DNA-directed RNA polymerase subunit alpha [K03040; EC 2.7.7.6]
  rpoZ (SA104470976_00128): DNA-directed RNA polymerase subunit omega [K03060; EC 2.7.7.6]
